Riboflavin biosynthesis in Stutzerimonas kirkiae

Class: Cofactor biosynthesis. Proteins placed by automatic annotation (unreviewed entries).

Sub-pathway: 2-hydroxy-3-oxobutyl phosphate from D-ribulose 5-phosphate
Step 1 of 1: 3,4-dihydroxy-2-butanone-4-phosphate synthase (EC 4.1.99.12). Genes: ribB (DNJ96_06600, A0A4Q9RBL6)
  D-ribulose 5-phosphate = (2S)-2-hydroxy-3-oxobutyl phosphate + formate + H(+) [RHEA:18457]

Sub-pathway: 5-amino-6-(D-ribitylamino)uracil from GTP
Step 1 of 4: GTP cyclohydrolase II (EC 3.5.4.25). Genes: ribA (DNJ96_13150, A0A4Q9R473)
  GTP + 4 H2O = 2,5-diamino-6-hydroxy-4-(5-phosphoribosylamino)-pyrimidine + formate + 2 phosphate + 3 H(+) [RHEA:23704]
Step 2 of 4: diaminohydroxyphosphoribosylaminopyrimidine deaminase (EC 3.5.4.26); 5-amino-6-(5-phosphoribosylamino)uracil reductase (EC 1.1.1.193). Genes: ribD (DNJ96_17400, A0A4Q9QZ20)
  2,5-diamino-6-hydroxy-4-(5-phosphoribosylamino)-pyrimidine + H2O + H(+) = 5-amino-6-(5-phospho-D-ribosylamino)uracil + NH4(+) [RHEA:21868]
  5-amino-6-(5-phospho-D-ribitylamino)uracil + NADP(+) = 5-amino-6-(5-phospho-D-ribosylamino)uracil + NADPH + H(+) [RHEA:17845]

Sub-pathway: riboflavin from 2-hydroxy-3-oxobutyl phosphate and 5-amino-6-(D-ribitylamino)uracil
Step 1 of 2: 6,7-dimethyl-8-ribityllumazine synthase (EC 2.5.1.78). Genes: ribH (DNJ96_06605, A0A4Q9RCK8)
  (2S)-2-hydroxy-3-oxobutyl phosphate + 5-amino-6-(D-ribitylamino)uracil = 6,7-dimethyl-8-(1-D-ribityl)lumazine + phosphate + 2 H2O + H(+) [RHEA:26152]
